FZD1: predicted functional interactions
Reactome functional interaction network. Organism: Homo sapiens.

FZD1 has a predicted functional interaction (classifier score) with DLG4 (0.91), FZD2 (0.91).